Organism: Arabidopsis thaliana
Source: MapMan bin assignment (PLAZA 5.0)

Genes assigned to this bin (2):
- SYP31 (syntaxin of plants 31)
- SYP32 (syntaxin of plants 32)

MapMan bin: Vesicle trafficking > post-Golgi trafficking > target membrane fusion > membrane fusion complexes > Qa-type SNARE components > SYP3-group component
Identifier: 22.3.5.1.1.3
Parent bin: Vesicle trafficking > post-Golgi trafficking > target membrane fusion > membrane fusion complexes > Qa-type SNARE components
